Organism: Nakamurella alba. Proteins placed by automatic annotation (unreviewed entries).

Sub-pathway: glycine from L-serine
Step 1 of 1: glycine hydroxymethyltransferase (EC 2.1.2.1). Genes: glyA (GIS00_15390, A0A7K1FMH9)
  (6R)-5,10-methylene-5,6,7,8-tetrahydrofolate + glycine + H2O = (6S)-5,6,7,8-tetrahydrofolate + L-serine [RHEA:15481]

Pathway: glycine biosynthesis (amino-acid biosynthesis) in Nakamurella alba.
